# Glutathione metabolism - Danio aesculapii (panther danio)
KEGG pathway daes00480
Organism: Danio aesculapii (panther danio) (Eukaryotes > Animals > Fishes > Cypriniformes)
Derived from the reference map by orthology, which does not show that the pathway is active here.
Only part of this genome's gene assignments is listed here.
Class: Metabolism > Metabolism of other amino acids

[Glutathione biosynthesis, glutamate => glutathione (module M00118, complete in this genome)]
(1) L-Glutamate => gamma-L-Glutamyl-L-cysteine. ATP + L-Glutamate + L-Cysteine <=> ADP + Orthophosphate + gamma-L-Glutamyl-L-cysteine (R00894, EC 6.3.2.2). Catalysed by glutamate---cysteine ligase catalytic subunit: gclc (130239612); glutamate---cysteine ligase regulatory subunit: gclm (130233731).
(2) gamma-L-Glutamyl-L-cysteine => Glutathione. ATP + gamma-L-Glutamyl-L-cysteine + Glycine <=> ADP + Orthophosphate + Glutathione (R00497, EC 6.3.2.3). Catalysed by glutathione synthase: gss (130217044).

[Further reactions]
  gamma-L-Glutamyl-L-cysteine => L-Cysteine + 5-Oxoproline. gamma-L-Glutamyl-L-cysteine <=> 5-Oxoproline + L-Cysteine (R02743, EC 4.3.2.9). Catalysed by gamma-glutamylcyclotransferase: ggctb (130243070), ggcta (130246688).
  5-Oxoproline => L-Glutamate. ATP + 5-Oxoproline + 2 H2O <=> ADP + Orthophosphate + L-Glutamate (R00251, EC 3.5.2.9). Catalysed by 5-oxoprolinase (ATP-hydrolysing): oplah (130238377).
  NADPH + Glutathione disulfide => NADP+ + Glutathione. 2 Glutathione + NADP+ <=> Glutathione disulfide + NADPH + H+ (R00115, EC 1.8.1.7). Catalysed by glutathione reductase (NADPH): gsr (130240821).
  Glutathione => Glutathione disulfide. Hydrogen peroxide + 2 Glutathione <=> Glutathione disulfide + 2 H2O (R00274, EC 1.11.1.9). Catalysed by glutathione peroxidase: gpx7 (130217161), gpx1b (130230178), gpx8 (130234038), gpx1a (130237569), gpx3 (130240559), gpx2 (130244474).
  Glutathione => Cys-Gly + L-Glutamate. Glutathione + H2O <=> Cys-Gly + L-Glutamate (R00494, EC 3.4.19.13). Catalysed by gamma-glutamyltranspeptidase / glutathione hydrolase: 130217197; gamma-glutamyltranspeptidase / glutathione hydrolase / leukotriene-C4 hydrolase: 130222396, ggt5a (130233353), ggt1a (130234173), ggt5b (130236239), ggt1b (130236841).
  Cys-Gly => Glycine + L-Cysteine. Cys-Gly + H2O <=> L-Cysteine + Glycine (R00899, EC 3.4.11.1, 3.4.11.2). Catalysed by leucyl aminopeptidase: zgc:152830 (130233371); aminopeptidase N: anpepb.1 (130219510), 130219774, anpepla (130231688), anpepa (130231689).
  Glutathione + L-Amino acid => (5-L-Glutamyl)-L-amino acid + Cys-Gly. Glutathione + L-Amino acid <=> Cys-Gly + (5-L-Glutamyl)-L-amino acid (R01262, EC 2.3.2.2). Catalysed by gamma-glutamyltranspeptidase / glutathione hydrolase: 130217197; gamma-glutamyltranspeptidase / glutathione hydrolase / leukotriene-C4 hydrolase: 130222396, ggt5a, ggt1a, ggt5b, ggt1b.
  (5-L-Glutamyl)-L-amino acid <=> 5-Oxoproline + L-Amino acid (R03749, EC 4.3.2.9). Catalysed by gamma-glutamylcyclotransferase: ggctb, ggcta.
  Glutathione => Glutathione disulfide. Insulin + 2 Glutathione <=> Reduced insulin + Glutathione disulfide (R02824, EC 1.8.4.2). Catalysed by protein-disulfide reductase (glutathione): txndc12 (130240286).
  RX + Glutathione => R-S-Glutathione. RX + Glutathione <=> Halide + R-S-Glutathione (R03522, EC 2.5.1.18). Catalysed by glutathione S-transferase kappa 1: 130243956, gstk1 (130243957); glutathione S-transferase P: 130240221, gstp1.2 (130241009); glutathione transferase: lancl1 (130232993).
  R-S-Glutathione => R-S-Cysteinylglycine + L-Glutamate. R-S-Glutathione + H2O <=> R-S-Cysteinylglycine + L-Glutamate (R03916, EC 2.3.2.2). Catalysed by gamma-glutamyltranspeptidase / glutathione hydrolase: 130217197; gamma-glutamyltranspeptidase / glutathione hydrolase / leukotriene-C4 hydrolase: 130222396, ggt5a, ggt1a, ggt5b, ggt1b.
  R-S-Cysteinylglycine => S-Substituted L-cysteine + Glycine. R-S-Cysteinylglycine + H2O <=> S-Substituted L-cysteine + Glycine (R04951, EC 3.4.11.1, 3.4.11.2). Catalysed by leucyl aminopeptidase: zgc:152830; aminopeptidase N: anpepb.1, 130219774, anpepla, anpepa.
  S-Substituted L-cysteine + Acetyl-CoA => S-Substituted N-acetyl-L-cysteine. Acetyl-CoA + S-Substituted L-cysteine <=> CoA + S-Substituted N-acetyl-L-cysteine (R04950, EC 2.3.1.80). Catalysed by N-acetyltransferase 8: nat8l2 (130231170), nat8 (130240096).
  Glutathione => Glutathione disulfide. Protein dithiol + Glutathione disulfide <=> Protein disulfide + 2 Glutathione (R03915, EC 1.8.4.2). Catalysed by protein-disulfide reductase (glutathione): txndc12.
  Glutathione <=> Cys-Gly + 5-Oxoproline (R11861, EC 4.3.2.7). Catalysed by glutathione-specific gamma-glutamylcyclotransferase: chac1 (130213796), chac2 (130238181).
  Glutathione => Glutathione disulfide. 2 Glutathione + ROOH <=> Glutathione disulfide + H2O + ROH (R12578, EC 1.11.1.27). Catalysed by peroxiredoxin 6: prdx6 (130247996).
  Spermidine => Spermine. S-Adenosylmethioninamine + Spermidine <=> 5'-Methylthioadenosine + Spermine (R02869, EC 2.5.1.22). Catalysed by spermine synthase: sms (130214994).
  Tryparedoxin => Tryparedoxin disulfide. 2'-Deoxyribonucleoside diphosphate + Tryparedoxin disulfide + H2O <=> Ribonucleoside diphosphate + Tryparedoxin (R08363, EC 1.17.4.1). Catalysed by ribonucleoside-diphosphate reductase subunit M1: rrm1 (130214722); ribonucleoside-diphosphate reductase subunit M2: 130213538, rrm2b (130246660).
  Trypanothione => Trypanothione disulfide. 2'-Deoxyribonucleoside diphosphate + Trypanothione disulfide + H2O <=> Ribonucleoside diphosphate + Trypanothione (R08364, EC 1.17.4.1). Catalysed by ribonucleoside-diphosphate reductase subunit M1: rrm1; ribonucleoside-diphosphate reductase subunit M2: 130213538, rrm2b.
  NADP+ => NADPH. Isocitrate + NADP+ <=> 2-Oxoglutarate + CO2 + NADPH + H+ (R00267, EC 1.1.1.42). Catalysed by isocitrate dehydrogenase: idh1 (130235016), idh2 (130246166).
  NADP+ => NADPH. 6-Phospho-D-gluconate + NADP+ <=> D-Ribulose 5-phosphate + CO2 + NADPH + H+ (R01528, EC 1.1.1.44). Catalysed by 6-phosphogluconate dehydrogenase: pgd (130217376).
  NADP+ => NADPH. beta-D-Glucose 6-phosphate + NADP+ <=> D-Glucono-1,5-lactone 6-phosphate + NADPH + H+ (R02736, EC 1.1.1.363, 1.1.1.49). Catalysed by glucose-6-phosphate 1-dehydrogenase: g6pd (130217081).
  L-Ornithine => Putrescine. L-Ornithine <=> Putrescine + CO2 (R00670, EC 4.1.1.17). Catalysed by ornithine decarboxylase: odc1 (130244688).

[Modules complete in this genome]
  Glutathione biosynthesis, glutamate => glutathione (M00118)
